Pathway: Ribosome biogenesis in eukaryotes - Amycolatopsis roodepoortensis
KEGG pathway aroo03008
Organism: Amycolatopsis roodepoortensis (Prokaryotes > Bacteria > Actinomycetota > Amycolatopsis)
The steps and any description are KEGG's general ones. This genome's genes are matched to them by orthology.
Class: Genetic Information Processing > Translation

## Genes
* rnc (NQK81_36275): ribonuclease III [K03685; EC 3.1.26.3]
* orn (NQK81_33900): oligoribonuclease [K13288; EC 3.1.-.-]
* NQK81_37490: kinase [K07178; EC 2.7.11.1]
